Fatty acid degradation - Virgibacillus dokdonensis
KEGG pathway vpn00071
Organism: Virgibacillus dokdonensis (Prokaryotes > Bacteria > Bacilli > Virgibacillus)
Genes are placed on KEGG's reference pathway by orthology. The organism may not use every step.
Class: Metabolism > Lipid metabolism

beta-Oxidation (module M00087, complete in this genome):
1. Palmitoyl-CoA => trans-Hexadec-2-enoyl-CoA. Palmitoyl-CoA + FAD <=> trans-Hexadec-2-enoyl-CoA + FADH2 (R01279, EC 1.3.8.7). Catalysed by acyl-CoA dehydrogenase: acdA_2 (A21D_01021), mmgC_3 (A21D_02479).
2. trans-Hexadec-2-enoyl-CoA <=> (S)-3-Hydroxyhexadecanoyl-CoA. (S)-3-Hydroxyhexadecanoyl-CoA <=> trans-Hexadec-2-enoyl-CoA + H2O (R04738, EC 4.2.1.17). Catalysed by enoyl-CoA hydratase: echA8_2 (A21D_00384); enoyl-CoA hydratase: fadB_2 (A21D_02578), fadB_3 (A21D_03012).
3. (S)-3-Hydroxyhexadecanoyl-CoA <=> 3-Oxopalmitoyl-CoA. (S)-3-Hydroxyhexadecanoyl-CoA + NAD+ <=> 3-Oxopalmitoyl-CoA + NADH + H+ (R04737, EC 1.1.1.35). Catalysed by 3-hydroxyacyl-CoA dehydrogenase: fadN (A21D_00060).
4. 3-Oxopalmitoyl-CoA <=> Tetradecanoyl-CoA + Acetyl-CoA. Tetradecanoyl-CoA + Acetyl-CoA <=> CoA + 3-Oxopalmitoyl-CoA (R03991, EC 2.3.1.16). Catalysed by acetyl-CoA acyltransferase: fadA (A21D_00059), pcaF_2 (A21D_02480).
5. Tetradecanoyl-CoA => trans-Tetradec-2-enoyl-CoA. Tetradecanoyl-CoA + FAD <=> trans-Tetradec-2-enoyl-CoA + FADH2 (R03990, EC 1.3.8.7). Catalysed by acyl-CoA dehydrogenase: acdA_2, mmgC_3.
6. trans-Tetradec-2-enoyl-CoA <=> (S)-3-Hydroxytetradecanoyl-CoA. (S)-3-Hydroxytetradecanoyl-CoA <=> trans-Tetradec-2-enoyl-CoA + H2O (R04740, EC 4.2.1.17). Catalysed by enoyl-CoA hydratase: echA8_2; enoyl-CoA hydratase: fadB_2, fadB_3.
7. (S)-3-Hydroxytetradecanoyl-CoA <=> 3-Oxotetradecanoyl-CoA. (S)-3-Hydroxytetradecanoyl-CoA + NAD+ <=> 3-Oxotetradecanoyl-CoA + NADH (R04739, EC 1.1.1.35). Catalysed by 3-hydroxyacyl-CoA dehydrogenase: fadN.
8. 3-Oxotetradecanoyl-CoA <=> Lauroyl-CoA + Acetyl-CoA. Lauroyl-CoA + Acetyl-CoA <=> CoA + 3-Oxotetradecanoyl-CoA (R03858, EC 2.3.1.16). Catalysed by acetyl-CoA acyltransferase: fadA, pcaF_2.
9. Lauroyl-CoA => 2-trans-Dodecenoyl-CoA. Lauroyl-CoA + FAD <=> 2-trans-Dodecenoyl-CoA + FADH2 (R03857, EC 1.3.8.7). Catalysed by acyl-CoA dehydrogenase: acdA_2, mmgC_3.
10. 2-trans-Dodecenoyl-CoA <=> (S)-3-Hydroxydodecanoyl-CoA. (S)-3-Hydroxydodecanoyl-CoA <=> 2-trans-Dodecenoyl-CoA + H2O (R04170, EC 4.2.1.17). Catalysed by enoyl-CoA hydratase: echA8_2; enoyl-CoA hydratase: fadB_2, fadB_3.
11. (S)-3-Hydroxydodecanoyl-CoA <=> 3-Oxododecanoyl-CoA. (S)-3-Hydroxydodecanoyl-CoA + NAD+ <=> 3-Oxododecanoyl-CoA + NADH + H+ (R04741, EC 1.1.1.35). Catalysed by 3-hydroxyacyl-CoA dehydrogenase: fadN.
12. 3-Oxododecanoyl-CoA <=> Decanoyl-CoA + Acetyl-CoA. Decanoyl-CoA + Acetyl-CoA <=> CoA + 3-Oxododecanoyl-CoA (R04742, EC 2.3.1.16). Catalysed by acetyl-CoA acyltransferase: fadA, pcaF_2.
13. Decanoyl-CoA => trans-Dec-2-enoyl-CoA. Decanoyl-CoA + FAD <=> trans-Dec-2-enoyl-CoA + FADH2 (R04754, EC 1.3.8.7). Catalysed by acyl-CoA dehydrogenase: acdA_2, mmgC_3.
14. trans-Dec-2-enoyl-CoA <=> (S)-Hydroxydecanoyl-CoA. (S)-Hydroxydecanoyl-CoA <=> trans-Dec-2-enoyl-CoA + H2O (R04744, EC 4.2.1.17). Catalysed by enoyl-CoA hydratase: echA8_2; enoyl-CoA hydratase: fadB_2, fadB_3.
15. (S)-Hydroxydecanoyl-CoA <=> 3-Oxodecanoyl-CoA. (S)-Hydroxydecanoyl-CoA + NAD+ <=> 3-Oxodecanoyl-CoA + NADH + H+ (R04743, EC 1.1.1.35). Catalysed by 3-hydroxyacyl-CoA dehydrogenase: fadN.
16. 3-Oxodecanoyl-CoA <=> Octanoyl-CoA + Acetyl-CoA. Octanoyl-CoA + Acetyl-CoA <=> CoA + 3-Oxodecanoyl-CoA (R03778, EC 2.3.1.16). Catalysed by acetyl-CoA acyltransferase: fadA, pcaF_2.
17. Octanoyl-CoA => trans-Oct-2-enoyl-CoA. Octanoyl-CoA + FAD <=> trans-Oct-2-enoyl-CoA + FADH2 (R03777, EC 1.3.8.7). Catalysed by acyl-CoA dehydrogenase: acdA_2, mmgC_3.
18. trans-Oct-2-enoyl-CoA <=> (S)-3-Hydroxyoctanoyl-CoA. (S)-3-Hydroxyoctanoyl-CoA <=> trans-Oct-2-enoyl-CoA + H2O (R04746, EC 4.2.1.17). Catalysed by enoyl-CoA hydratase: echA8_2; enoyl-CoA hydratase: fadB_2, fadB_3.
19. (S)-3-Hydroxyoctanoyl-CoA <=> 3-Oxooctanoyl-CoA. (S)-3-Hydroxyoctanoyl-CoA + NAD+ <=> 3-Oxooctanoyl-CoA + NADH + H+ (R04745, EC 1.1.1.35). Catalysed by 3-hydroxyacyl-CoA dehydrogenase: fadN.
20. 3-Oxooctanoyl-CoA <=> Hexanoyl-CoA + Acetyl-CoA. Hexanoyl-CoA + Acetyl-CoA <=> CoA + 3-Oxooctanoyl-CoA (R04747, EC 2.3.1.16). Catalysed by acetyl-CoA acyltransferase: fadA, pcaF_2.
21. Hexanoyl-CoA => trans-Hex-2-enoyl-CoA. Hexanoyl-CoA + FAD <=> trans-Hex-2-enoyl-CoA + FADH2 (R04751, EC 1.3.8.1, 1.3.8.7). Catalysed by butyryl-CoA dehydrogenase: acdA_1 (A21D_00965); acyl-CoA dehydrogenase: acdA_2, mmgC_3.
22. trans-Hex-2-enoyl-CoA <=> (S)-Hydroxyhexanoyl-CoA. (S)-Hydroxyhexanoyl-CoA <=> trans-Hex-2-enoyl-CoA + H2O (R04749, EC 4.2.1.17). Catalysed by enoyl-CoA hydratase: echA8_2.
23. (S)-Hydroxyhexanoyl-CoA <=> 3-Oxohexanoyl-CoA. (S)-Hydroxyhexanoyl-CoA + NAD+ <=> 3-Oxohexanoyl-CoA + NADH + H+ (R04748, EC 1.1.1.35). Catalysed by 3-hydroxyacyl-CoA dehydrogenase: fadN.
24. 3-Oxohexanoyl-CoA <=> Butanoyl-CoA + Acetyl-CoA. Acetyl-CoA + Butanoyl-CoA <=> CoA + 3-Oxohexanoyl-CoA (R01177, EC 2.3.1.16, 2.3.1.9). Catalysed by acetyl-CoA C-acetyltransferase: thlA_1 (A21D_00476), mmgA (A21D_00968), thlA_2 (A21D_01878); acetyl-CoA acyltransferase: fadA, pcaF_2.
25. Butanoyl-CoA => Crotonoyl-CoA. Butanoyl-CoA + FAD <=> FADH2 + Crotonoyl-CoA (R01175, EC 1.3.8.1, 1.3.8.7). Catalysed by butyryl-CoA dehydrogenase: acdA_1; acyl-CoA dehydrogenase: acdA_2, mmgC_3.
26. Crotonoyl-CoA <=> (S)-3-Hydroxybutanoyl-CoA. (S)-3-Hydroxybutanoyl-CoA <=> Crotonoyl-CoA + H2O (R03026, EC 4.2.1.17). Catalysed by enoyl-CoA hydratase: echA8_2; enoyl-CoA hydratase: fadB_2, fadB_3.
27. (S)-3-Hydroxybutanoyl-CoA <=> Acetoacetyl-CoA. (S)-3-Hydroxybutanoyl-CoA + NAD+ <=> Acetoacetyl-CoA + NADH + H+ (R01975, EC 1.1.1.35). Catalysed by 3-hydroxyacyl-CoA dehydrogenase: fadN.
28. Acetoacetyl-CoA <=> Acetyl-CoA. 2 Acetyl-CoA <=> CoA + Acetoacetyl-CoA (R00238, EC 2.3.1.16, 2.3.1.9). Catalysed by acetyl-CoA C-acetyltransferase: thlA_1, mmgA, thlA_2; acetyl-CoA acyltransferase: fadA, pcaF_2.

Further reactions:
  Hexadecanoic acid <=> Palmitoyl-CoA. ATP + Hexadecanoic acid + CoA <=> AMP + Palmitoyl-CoA + Diphosphate (R01280, EC 6.2.1.3). Catalysed by long-chain-fatty-acid---CoA ligase: lcfB_3 (A21D_02703), fadD_1 (A21D_03010).
  Primary alcohol <=> Aldehyde. Primary alcohol + NAD+ <=> Aldehyde + NADH + H+ (R00623, EC 1.1.1.1). Catalysed by acetaldehyde dehydrogenase / alcohol dehydrogenase: adhE_2 (A21D_02890); alcohol dehydrogenase, propanol-preferring: adhA (A21D_03031); alcohol dehydrogenase: mdh_1 (A21D_01911).
  Aldehyde <=> Fatty acid. Aldehyde + NAD+ + H2O <=> Fatty acid + NADH + H+ (R00631, EC 1.2.1.3). Catalysed by aldehyde dehydrogenase (NAD+): betB (A21D_00382), aldA (A21D_01573), A21D_02305, alkH (A21D_03302).

Modules complete in this genome:
  beta-Oxidation, acyl-CoA synthesis (M00086)
  beta-Oxidation (M00087)
